Phosphatidylethanolamine biosynthesis in Leptospira ilyithenensis

Class: Phospholipid metabolism. Proteins placed by automatic annotation (unreviewed entries).

Sub-pathway: phosphatidylethanolamine from CDP-diacylglycerol
Step 2 of 2: phosphatidylserine decarboxylase (EC 4.1.1.65). Genes: psd (EHS11_18855, A0A4R9LJV6)
  a 1,2-diacyl-sn-glycero-3-phospho-L-serine + H(+) = a 1,2-diacyl-sn-glycero-3-phosphoethanolamine + CO2 [RHEA:20828]
